1-deoxy-D-xylulose 5-phosphate biosynthesis in Caloranaerobacter azorensis DSM 13643

Class: Metabolic intermediate biosynthesis. Proteins placed by automatic annotation (unreviewed entries).

Sub-pathway: 1-deoxy-D-xylulose 5-phosphate from D-glyceraldehyde 3-phosphate and pyruvate
Step 1 of 1: 1-deoxy-D-xylulose-5-phosphate synthase (EC 2.2.1.7). Genes: dxs (SAMN02745135_02027, A0A1M5VN56)
  D-glyceraldehyde 3-phosphate + pyruvate + H(+) = 1-deoxy-D-xylulose 5-phosphate + CO2 [RHEA:12605]
